Phenylalanine metabolism in Edwardsiella tarda EIB202
Subsystem of AGORA2 Edwardsiella tarda EIB202, a genome-scale metabolic model of Edwardsiella tarda EIB202, version 2.01. It holds 16 reactions and 26 genes.

reaction | equation | compartment | EC | gene rule | PMID
DDPA: 3-deoxy-D-arabino-heptulosonate 7-phosphate synthetase | D-Erythrose 4-phosphate + H2O + Phosphoenolpyruvate → 2-Dehydro-3-deoxy-D-arabino-heptonate 7-phosphate + phosphate | cytosol | 4.1.2.15 | unknown genes and (ETAE_RS13225 or ETAE_RS11885 or ETAE_RS08410) | -
DHQS: 3-dehydroquinate synthase | 2-Dehydro-3-deoxy-D-arabino-heptonate 7-phosphate → 3-Dehydroquinate + phosphate | cytosol | 4.2.3.4 | ETAE_RS15210 or aroB | -
DHQTi: 3-dehydroquinate dehydratase, irreversible | 3-Dehydroquinate → 3-Dehydroshikimate + H2O | cytosol | 4.2.1.10 | ETAE_RS14605 or aroQ | -
SHK3Dr: shikimate dehydrogenase | 3-Dehydroshikimate + H+ + NADPH ⇌ NADP+ + Shikimate | cytosol | 1.1.1.25 | ETAE_RS14875 or (L1P05_RS14100 or L1P05_RS05885) or ETAE_RS13710 or aroE | -
SHKK: shikimate kinase | ATP + Shikimate → ADP + H+ + Shikimate 5-phosphate | cytosol | 2.7.1.71 | 498217.4.3013_1.peg | -
PSCVT: 3-phosphoshikimate 1-carboxyvinyltransferase | Phosphoenolpyruvate + Shikimate 5-phosphate ⇌ 5-O-(1-Carboxyvinyl)-3-phosphoshikimate + phosphate | cytosol | 2.5.1.19 | 498217.4.2007_6.peg | -
CHORS: chorismate synthase | 5-O-(1-Carboxyvinyl)-3-phosphoshikimate → chorismate + phosphate | cytosol | 4.2.3.5 | 498217.4.2250.peg | -
CHORM: chorismate mutase | chorismate → Prephenate | cytosol | 5.4.99.5 | 498217.4.2619_10_13.peg or 498217.4.2620_10_23.peg | -
LARGNAT: L-arogenate:2-oxoglutarate aminotransferase | L-Arogenate + Oxaloacetate ⇌ L-aspartate + Prephenate | cytosol | 2.6.1.57 | 498217.4.1151_21.peg or 498217.4.2091_20.peg or 498217.4.2936_16.peg | -
PPNDH: prephenate dehydratase | H+ + Prephenate → CO2 + H2O + keto-phenylpyruvate | cytosol | 4.2.1.51 | 498217.4.2619_10_13.peg | -
PHETA1: Phenylalanine Transaminase | 2-Oxoglutarate + L-phenylalanine ⇌ L-glutamate + keto-phenylpyruvate | cytosol | 2.6.1.1, 2.6.1.42, 2.6.1.5, 2.6.1.57, 2.6.1.58, 2.6.1.9 | 498217.4.1151_21.peg or 498217.4.2091_20.peg or 498217.4.2936_16.peg | -
DHPHEOGAT: 3,4-Dihydroxy-L-phenylalanine:2-oxoglutarate aminotransferase | 2 L-dopa + 2 2-Oxoglutarate ⇌ 2 3-(4-hydroxyphenyl)pyruvate + 2 L-glutamate + O2 | cytosol | - | serC | -
HKNDDH: 2-hydroxy-6-ketonona-2,4-dienedioic acid hydrolase | H2O + 2-Hydroxy-6-oxonona-2,4-diene-1,9-dioate → H+ + 2-Oxopent-4-enoate + Succinate | cytosol | 3.7.1.- | ETAE_RS09305 | -
HKNTDH: 2-hydroxy-6-ketononotrienedioate hydrolase | H2O + 2-hydroxy-6-ketononatrienedioate → Fumarate + H+ + 2-Oxopent-4-enoate | cytosol | 3.7.1.14 | ETAE_RS09305 | -
HOPNTAL: 4-hydroxy-2-oxopentanoate aldolase | 4-Hydroxy-2-oxopentanoate → Acetaldehyde + Pyruvate | cytosol | 4.1.3.39 | (L1P05_RS09435 or ETAE_RS09160) or (ETAE_RS09160 or L1P05_RS09435) | -
PHYCBOXL: L-Phenylalanine Carboxy-Lyase | H+ + L-phenylalanine → CO2 + 2-phenylethanamine | cytosol | 4.1.1.28, 4.1.1.53 | ppc or ETAE_RS16290 | -